CTP biosynthesis via de novo pathway in Lysobacter dokdonensis DS-58

Class: Pyrimidine metabolism. Proteins placed by automatic annotation (unreviewed entries).

Sub-pathway: UDP from UMP (UMPK route)
Step 1 of 1: UMP kinase (EC 2.7.4.22). Genes: pyrH (LF41_1218, A0A0A2X657)
  UMP + ATP = UDP + ADP [RHEA:24400]

Sub-pathway: CTP from UDP
Step 2 of 2: CTP synthase (glutamine hydrolyzing) (EC 6.3.4.2). Genes: pyrG (LF41_2577, A0A0A2X366)
  UTP + L-glutamine + ATP + H2O = CTP + L-glutamate + ADP + phosphate + 2 H(+) [RHEA:26426]
  UTP + NH4(+) + ATP = CTP + ADP + phosphate + 2 H(+) [RHEA:16597]
  L-glutamine + H2O = L-glutamate + NH4(+) [RHEA:15889]
